Peptidoglycan biosynthesis in Alistipes shahii WAL 8301

Class: Cell wall biogenesis. Proteins placed by automatic annotation (unreviewed entries).

Member: UDP-N-acetylmuramate dehydrogenase (EC 1.3.1.98). Genes: murB (AL1_25190, D4IP68)
  UDP-N-acetyl-alpha-D-muramate + NADP(+) = UDP-N-acetyl-3-O-(1-carboxyvinyl)-alpha-D-glucosamine + NADPH + H(+) [RHEA:12248]
Member: UDP-N-acetylglucosamine 1-carboxyvinyltransferase (EC 2.5.1.7). Genes: murA (AL1_27360, D4IPM6)
  phosphoenolpyruvate + UDP-N-acetyl-alpha-D-glucosamine = UDP-N-acetyl-3-O-(1-carboxyvinyl)-alpha-D-glucosamine + phosphate [RHEA:18681]
Member: UDP-N-acetylmuramate--L-alanine ligase (EC 6.3.2.8). Genes: murC (AL1_17130, D4IMD6)
  UDP-N-acetyl-alpha-D-muramate + L-alanine + ATP = UDP-N-acetyl-alpha-D-muramoyl-L-alanine + ADP + phosphate + H(+) [RHEA:23372]
Member: UDP-N-acetylmuramoyl-L-alanyl-D-glutamate--2,6-diaminopimelate ligase (EC 6.3.2.13). Genes: murE (AL1_15600, D4IM06)
  UDP-N-acetyl-alpha-D-muramoyl-L-alanyl-D-glutamate + meso-2,6-diaminopimelate + ATP = UDP-N-acetyl-alpha-D-muramoyl-L-alanyl-gamma-D-glutamyl-meso-2,6-diaminopimelate + ADP + phosphate + H(+) [RHEA:23676]
Member: UDP-N-acetylmuramoyl-tripeptide--D-alanyl-D-alanine ligase (EC 6.3.2.10). Genes: murF (AL1_30430, D4IQC6)
  D-alanyl-D-alanine + UDP-N-acetyl-alpha-D-muramoyl-L-alanyl-gamma-D-glutamyl-meso-2,6-diaminopimelate + ATP = UDP-N-acetyl-alpha-D-muramoyl-L-alanyl-gamma-D-glutamyl-meso-2,6-diaminopimeloyl-D-alanyl-D-alanine + ADP + phosphate + H(+) [RHEA:28374]
Member: phospho-N-acetylmuramoyl-pentapeptide-transferase (EC 2.7.8.13). Genes: mraY (AL1_15590, D4IM05)
  UDP-N-acetyl-alpha-D-muramoyl-L-alanyl-gamma-D-glutamyl-meso-2,6-diaminopimeloyl-D-alanyl-D-alanine + di-trans,octa-cis-undecaprenyl phosphate = di-trans,octa-cis-undecaprenyl diphospho-N-acetyl-alpha-D-muramoyl-L-alanyl-D-glutamyl-meso-2,6-diaminopimeloyl-D-alanyl-D-alanine + UMP [RHEA:28386]
Member: undecaprenyldiphospho-muramoylpentapeptide beta-N-acetylglucosaminyltransferase (EC 2.4.1.227). Genes: murG (AL1_17120, D4IMD5)
  di-trans,octa-cis-undecaprenyl diphospho-N-acetyl-alpha-D-muramoyl-L-alanyl-D-glutamyl-meso-2,6-diaminopimeloyl-D-alanyl-D-alanine + UDP-N-acetyl-alpha-D-glucosamine = di-trans,octa-cis-undecaprenyl diphospho-[N-acetyl-alpha-D-glucosaminyl-(1->4)]-N-acetyl-alpha-D-muramoyl-L-alanyl-D-glutamyl-meso-2,6-diaminopimeloyl-D-alanyl-D-alanine + UDP + H(+) [RHEA:31227]
Other members. Genes: AL1_06450 (D4IJZ2), AL1_15580 (D4IM04)
